Organism: Shewanella loihica PV-4. Proteins placed by automatic annotation (unreviewed entries).

Sub-pathway: glutathione from L-cysteine and L-glutamate
Step 1 of 2: glutamate--cysteine ligase (EC 6.3.2.2). Genes: gshA (Shew_1227, A3QC99)
  L-cysteine + L-glutamate + ATP = gamma-L-glutamyl-L-cysteine + ADP + phosphate + H(+) [RHEA:13285]
Step 2 of 2: glutathione synthase (EC 6.3.2.3). Genes: gshB (Shew_2899, A3QH17), gshB (Shew_3225, A3QHZ3)
  gamma-L-glutamyl-L-cysteine + glycine + ATP = glutathione + ADP + phosphate + H(+) [RHEA:13557]

Pathway: glutathione biosynthesis (sulfur metabolism) in Shewanella loihica PV-4.
